Lipopolysaccharide Biosynthesis / Recycling in Desulfobulbus propionicus DSM 2032
Subsystem of KBase model GCF_000186885.1, a genome-scale metabolic model of Desulfobulbus propionicus DSM 2032. It holds 10 reactions.
The model file names no subsystems; reactions are grouped by the subsystem or pathway that their identifiers have in BiGG, VMH, KEGG or MetaCyc, so a group may be only a fragment of its pathway.

- ATP + heptosyl-heptosyl-kdo2-lipidA => ADP + 4 H+ + phospho-heptosyl-heptosyl-kdo2-lipidA in the cytosol. LPS heptose kinase I (LPS core synthesis), no gene assigned.
- ADP-L-glycero-D-manno-heptose + phospho-heptosyl-heptosyl-kdo2-lipidA => ADP + heptosyl-phospho-heptosyl-heptosyl-kdo2-lipidA in the cytosol. heptosyltransferase III (LPS core synthesis), no gene assigned.
- ATP + heptosyl-phospho-heptosyl-heptosyl-kdo2-lipidA => ADP + H+ + phospho-heptosyl-phospho-heptosyl-heptosyl-kdo2-lipidA in the cytosol. LPS heptose kinase II (LPS core synthesis), no gene assigned.
- CMP-KDO + phospho-heptosyl-phospho-heptosyl-heptosyl-kdo2-lipidA => CMP + H+ + kdo-phospho-heptosyl-phospho-heptosyl-heptosyl-kdo2-lipidA in the cytosol. 3-deoxy-D-manno-octulosonic acid transferase III (LPS core biosynthesis), no gene assigned.
- 4 H+ + dTDP-rhamnose + kdo-phospho-heptosyl-phospho-heptosyl-heptosyl-kdo2-lipidA => dTDP + inner core oligosaccharide lipid A in the cytosol. rhamnosyltransferase I (LPS core biosynthesis), no gene assigned.
- UDP-glucose + inner core oligosaccharide lipid A => UDP + 4 H+ + glucosyl-inner core oligosaccharide lipid A in the cytosol. glucosyltransferase I (LPS core synthesis), no gene assigned.
- UDP-glucose + glucosyl-inner core oligosaccharide lipid A => UDP + galactosyl-glucosyl-inner core oligosaccharide lipid A in the cytosol. galactosyltransferase I (LPS core synthesis), no gene assigned.
- UDP-glucose + galactosyl-glucosyl-inner core oligosaccharide lipid A => UDP + glucosyl-galactosyl-glucosyl-inner core oligosaccharide lipid A in the cytosol. glucosyltransferase II (LPS core synthesis), no gene assigned.
- UDP-glucose + glucosyl-galactosyl-glucosyl-inner core oligosaccharide lipid A => UDP + glucosyl-glucosyl-galactosyl-glucosyl-inner core oligosaccharide lipid A in the cytosol. glucosyltransferase III (LPS core synthesis), no gene assigned.
- ADP-L-glycero-D-manno-heptose + glucosyl-glucosyl-galactosyl-glucosyl-inner core oligosaccharide lipid A => ADP + core oligosaccharide lipid A in the cytosol. heptosyltransferase IV (LPS core synthesis), no gene assigned.